Gut microbiome atlas model msp_1131: Riboflavin metabolism
Organism: unclassified Eggerthella (metagenomic species pangenome msp_1131)
8 reactions.
The model file names no subsystems; reactions are grouped by the subsystem or pathway that their identifiers have in BiGG, VMH, KEGG or MetaCyc, so a group may be only a fragment of its pathway.

1. GTP 7,8-8,9-dihydrolase (pyrophosphate-forming) (rxn00300), EC 3.5.4.25
   3 H2O + GTP → PPi + Formate + H+ + 2,5-Diamino-6-(5'-phosphoribosylamino)-4-pyrimidineone  (cytosol)

2. 2,5-Diamino-6-hydroxy-4-(5-phosphoribosylamino)-pyrimidine (rxn02475), EC 3.5.4.26
   H2O + H+ + 2,5-Diamino-6-(5'-phosphoribosylamino)-4-pyrimidineone → NH3 + 5-Amino-6--5-phosphoribosylaminouracil  (cytosol)

3. 5-amino-6-(5-phosphoribitylamino)uracil:NADP+ 1'-oxidoreductase (rxn02474), EC 1.1.1.193
   NADPH + H+ + 5-Amino-6--5-phosphoribosylaminouracil → NADP + 5-Amino-6--5-phosphoribitylaminouracil  (cytosol)

4. 3,4-Dihydroxy-2-butanone 4-phosphate synthase (rxn05040), EC 4.1.99.12
   D-Ribulose5-phosphate → Formate + H+ + 3-4-dihydroxy-2-butanone4-phosphate  (cytosol)

5. 6,7-Dimethyl-8-(1-D-ribityl)lumazine:6,7-dimethyl-8-(1-D-ribityl) (rxn03080), EC 2.5.1.9
   4--1-D-Ribitylamino-5-aminouracil + 3-4-dihydroxy-2-butanone4-phosphate ⇌ 2 H2O + Phosphate + H+ + 6-7-Dimethyl-8--1-D-ribityllumazine  (cytosol)

6. 6,7-Dimethyl-8-(1-D-ribityl)lumazine:6,7-dimethyl-8-(1-D-ribityl) (rxn00048), EC 2.5.1.9
   2 6-7-Dimethyl-8--1-D-ribityllumazine → Riboflavin + 4--1-D-Ribitylamino-5-aminouracil  (cytosol)

7. ATP:riboflavin 5'-phosphotransferase (rxn00392), EC 2.7.1.26
   ATP + Riboflavin → ADP + FMN  (cytosol)

8. ATP:FMN adenylyltransferase (rxn00122), EC 2.7.7.2
   ATP + FMN → PPi + FAD  (cytosol)